# Riboflavin metabolism - Planctopirus ephydatiae
KEGG pathway peh00740
Organism: Planctopirus ephydatiae (Prokaryotes > Bacteria > Planctomycetota > Planctopirus)
Derived from the reference map by orthology, which does not show that the pathway is active here.
Class: Metabolism > Metabolism of cofactors and vitamins

Riboflavin biosynthesis, plants and bacteria, GTP => riboflavin/FMN/FAD (module M00125, partly present):
1. GTP => 2,5-Diamino-6-(5-phospho-D-ribosylamino)pyrimidin-4(3H)-one. GTP + 4 H2O <=> Formate + 2,5-Diamino-6-(5-phospho-D-ribosylamino)pyrimidin-4(3H)-one + 2 Orthophosphate (R00425, EC 3.5.4.25). Catalysed by 3,4-dihydroxy 2-butanone 4-phosphate synthase / GTP cyclohydrolase II: ribBA (Spb1_30560).
2. 2,5-Diamino-6-(5-phospho-D-ribosylamino)pyrimidin-4(3H)-one => 5-Amino-6-(5'-phosphoribosylamino)uracil. 2,5-Diamino-6-(5-phospho-D-ribosylamino)pyrimidin-4(3H)-one + H2O <=> 5-Amino-6-(5'-phosphoribosylamino)uracil + Ammonia (R03459, EC 3.5.4.26). Catalysed by diaminohydroxyphosphoribosylaminopyrimidine deaminase / 5-amino-6-(5-phosphoribosylamino)uracil reductase: ribD (Spb1_00480).
3. 5-Amino-6-(5'-phosphoribosylamino)uracil => 5-Amino-6-(5'-phospho-D-ribitylamino)uracil. 5-Amino-6-(5'-phospho-D-ribitylamino)uracil + NADP+ <=> 5-Amino-6-(5'-phosphoribosylamino)uracil + NADPH + H+ (R03458, EC 1.1.1.193). Catalysed by diaminohydroxyphosphoribosylaminopyrimidine deaminase / 5-amino-6-(5-phosphoribosylamino)uracil reductase: ribD.
4. 5-Amino-6-(5'-phospho-D-ribitylamino)uracil => 5-Amino-6-(1-D-ribitylamino)uracil. Reaction R07280. No gene is listed for this step.
5. New starting compound: D-Ribulose 5-phosphate => L-3,4-Dihydroxybutan-2-one 4-phosphate. D-Ribulose 5-phosphate <=> L-3,4-Dihydroxybutan-2-one 4-phosphate + Formate (R07281, EC 4.1.99.12). Catalysed by 3,4-dihydroxy 2-butanone 4-phosphate synthase / GTP cyclohydrolase II: ribBA.
6. 5-Amino-6-(1-D-ribitylamino)uracil + L-3,4-Dihydroxybutan-2-one 4-phosphate => 6,7-Dimethyl-8-(D-ribityl)lumazine. 5-Amino-6-(1-D-ribitylamino)uracil + L-3,4-Dihydroxybutan-2-one 4-phosphate <=> 6,7-Dimethyl-8-(D-ribityl)lumazine + 2 H2O + Orthophosphate (R04457, EC 2.5.1.78). Catalysed by 6,7-dimethyl-8-ribityllumazine synthase: ribH (Spb1_03120).
7. 6,7-Dimethyl-8-(D-ribityl)lumazine => Riboflavin. 2 6,7-Dimethyl-8-(D-ribityl)lumazine <=> Riboflavin + 5-Amino-6-(1-D-ribitylamino)uracil (R00066, EC 2.5.1.9). Catalysed by riboflavin synthase: ribE (Spb1_33750).
8. Riboflavin => FMN. ATP + Riboflavin <=> ADP + FMN (R00549, EC 2.7.1.26). Catalysed by riboflavin kinase / FMN adenylyltransferase: ribF (Spb1_15010).
9. FMN => FAD. ATP + FMN <=> Diphosphate + FAD (R00161, EC 2.7.7.2). Catalysed by riboflavin kinase / FMN adenylyltransferase: ribF.

Further reactions:
- Dimethylallyl phosphate + Reduced FMN => Prenylated FMNH2. Dimethylallyl phosphate + Reduced FMN <=> Prenylated FMNH2 + Orthophosphate (R11225, EC 2.5.1.129). Catalysed by flavin prenyltransferase: Spb1_29260.

Compounds on the reference map, across all species:
FAD; GTP; FMN; D-Ribulose 5-phosphate; Dimethylallyl diphosphate; Riboflavin; Ribitol; Reduced riboflavin; 5-Amino-6-(5'-phosphoribosylamino)uracil; 2,5-Diamino-6-(5-phospho-D-ribosylamino)pyrimidin-4(3H)-one; FADH2; Prenol; Lumichrome; Reduced FMN; Dimethylbenzimidazole; 6,7-Dimethyl-8-(D-ribityl)lumazine; 5-Amino-6-(5'-phospho-D-ribitylamino)uracil; 5-Amino-6-(1-D-ribitylamino)uracil; 7-Hydroxy-6-methyl-8-ribityllumazine; L-3,4-Dihydroxybutan-2-one 4-phosphate; 2-Amino-5-formylamino-6-(5-phospho-D-ribosylamino)pyrimidin-4(3H)-one; 2,5-Diamino-6-(5-phospho-D-ribitylamino)pyrimidin-4(3H)-one; Dimethylallyl phosphate; Prenylated FMNH2

Related pathways:
- Pentose phosphate pathway; Pentose and glucuronate interconversions; Purine metabolism; Porphyrin metabolism; Terpenoid backbone biosynthesis
